Cell wall organisation > cell wall proteins > expansin activities > alpha-class expansin
Chenopodium quinoa, MapMan bin assignment (MapMan store resource 546)

Identifier: 21.4.2.1
Parent bin: Cell wall organisation > cell wall proteins > expansin activities

Genes assigned to this bin (51):
aur62007384-ra, aur62013907-ra, aur62026939-ra, aur62030623-ra, aur62039364-ra, aur62018281-ra, aur62030621-ra, aur62010206-ra, aur62013909-ra, aur62018602-ra, aur62007383-ra, aur62007385-ra, aur62032807-ra, aur62029377-ra, aur62038109-ra, aur62037485-ra, aur62001776-ra, aur62021586-ra, aur62021662-ra, aur62021584-ra, aur62009564-ra, aur62001349-ra, aur62025807-ra, aur62010562-ra, aur62017328-ra,
aur62034258-ra, aur62018283-ra, aur62017327-ra, aur62018284-ra, aur62008506-ra, aur62013906-ra, aur62017326-ra, aur62018603-ra, aur62013196-ra, aur62012104-ra, aur62018280-ra, aur62018282-ra, aur62010561-ra, aur62008431-ra, aur62030622-ra, aur62043276-ra, aur62013908-ra, aur62005814-ra, aur62010563-ra, aur62024925-ra, aur62013910-ra, aur62007934-ra, aur62004766-ra, aur62024923-ra, aur62018604-ra,
aur62024921-ra
